# Cytoskeleton organisation > microtubular network > microtubule Tubulin heterodimer formation > Augmin gamma-Tubulin Ring Complex recruiting complex > accessory component GIP1

Organism: Cardamine hirsuta
Source: MapMan bin assignment (PLAZA 5.0)

Genes assigned to this bin (2):
- CARHR066880
- CARHR260420

Identifier: 20.1.2.2.10
Parent bin: Cytoskeleton organisation > microtubular network > microtubule Tubulin heterodimer formation > Augmin gamma-Tubulin Ring Complex recruiting complex
